DNA replication in Paenibacillus cremeus

Class: Genetic information processing. Proteins placed by automatic annotation (unreviewed entries).

Member: ribonucleoside-diphosphate reductase (EC 1.17.4.1). Genes: nrdF (FPZ49_29880, A0A559K023), nrdE (FPZ49_10725, A0A559KCI0), nrdF (FPZ49_10720, A0A559KCZ4)
  a 2'-deoxyribonucleoside 5'-diphosphate + [thioredoxin]-disulfide + H2O = a ribonucleoside 5'-diphosphate + [thioredoxin]-dithiol [RHEA:23252]
